A KEGG organism pathway
Organism: Zymomonas mobilis subsp. mobilis CP4 = NRRL B-14023 (Prokaryotes > Bacteria > Alphaproteobacteria > Zymomonas)
Projected from a reference pathway through KEGG orthologs, so not all of it need apply to this organism.

[Reaction sequence 1]
(1) GDP-mannose => GDP-4-dehydro-6-deoxy-D-mannose. GDP-mannose <=> GDP-4-dehydro-6-deoxy-D-mannose + H2O (R00888, EC 4.2.1.47). Catalysed by GDPmannose 4,6-dehydratase: ZCP4_0103.
(2) GDP-4-dehydro-6-deoxy-D-mannose => GDP-6-deoxy-D-mannose. GDP-6-deoxy-D-mannose + NAD+ <=> GDP-4-dehydro-6-deoxy-D-mannose + NADH + H+ (R03397, EC 1.1.1.281). Catalysed by GDP-4-dehydro-6-deoxy-D-mannose reductase: ZCP4_0102. Alternatively: GDP-6-deoxy-D-mannose + NADP+ <=> GDP-4-dehydro-6-deoxy-D-mannose + NADPH + H+ (R03399, EC 1.1.1.281). Catalysed by GDP-4-dehydro-6-deoxy-D-mannose reductase: ZCP4_0102.

[Reaction sequence 2 (genes listed for only part of it)]
(1) D-Ribulose 5-phosphate <=> D-Arabinose 5-phosphate. D-Arabinose 5-phosphate <=> D-Ribulose 5-phosphate (R01530, EC 5.3.1.13). Catalysed by arabinose-5-phosphate isomerase: ZCP4_1621.
(2) D-Arabinose 5-phosphate => 3-Deoxy-D-manno-octulosonate 8-phosphate. 3-Deoxy-D-manno-octulosonate 8-phosphate + Orthophosphate <=> Phosphoenolpyruvate + D-Arabinose 5-phosphate + H2O (R03254, EC 2.5.1.55). Catalysed by 2-dehydro-3-deoxyphosphooctonate aldolase (KDO 8-P synthase): ZCP4_1658.
(3) 3-Deoxy-D-manno-octulosonate 8-phosphate => 3-Deoxy-D-manno-octulosonate. Reaction R03350. No gene is listed for this step.
(4) 3-Deoxy-D-manno-octulosonate => CMP-3-deoxy-D-manno-octulosonate. CTP + 3-Deoxy-D-manno-octulosonate <=> Diphosphate + CMP-3-deoxy-D-manno-octulosonate (R03351, EC 2.7.7.38). Catalysed by 3-deoxy-manno-octulosonate cytidylyltransferase (CMP-KDO synthetase): ZCP4_1657.

[Further reactions]
* UDP-glucose => UDP-glucuronate. UDP-glucose + H2O + 2 NAD+ <=> UDP-glucuronate + 2 NADH + 2 H+ (R00286, EC 1.1.1.22). Catalysed by UDPglucose 6-dehydrogenase: ZCP4_0489.
* UDP-N-acetyl-alpha-D-glucosamine <=> UDP-N-acetyl-D-mannosamine (R00420, EC 5.1.3.14). Catalysed by UDP-N-acetylglucosamine 2-epimerase (non-hydrolysing): ZCP4_1923.
* D-Mannose 1-phosphate <=> GDP-mannose. GTP + D-Mannose 1-phosphate <=> Diphosphate + GDP-mannose (R00885, EC 2.7.7.13). Catalysed by mannose-1-phosphate guanylyltransferase: ZCP4_0097.
* D-Glucose 1-phosphate <=> UDP-glucose. UTP + D-Glucose 1-phosphate <=> Diphosphate + UDP-glucose (R00289, EC 2.7.7.9). Catalysed by UTP--glucose-1-phosphate uridylyltransferase: ZCP4_1403.
* N-Acetyl-alpha-D-glucosamine 1-phosphate => UDP-N-acetyl-alpha-D-glucosamine. UTP + N-Acetyl-alpha-D-glucosamine 1-phosphate <=> Diphosphate + UDP-N-acetyl-alpha-D-glucosamine (R00416, EC 2.7.7.23). Catalysed by bifunctional UDP-N-acetylglucosamine pyrophosphorylase / glucosamine-1-phosphate N-acetyltransferase: ZCP4_0784.

This pathway is O-Antigen nucleotide sugar biosynthesis - Zymomonas mobilis subsp. mobilis CP4 = NRRL B-14023.
KEGG pathway zmi00541
Class: Metabolism > Glycan biosynthesis and metabolism

[Modules complete in this genome]
* GDP-D-Rha biosynthesis, GDP-Man => GDP-D-Rha (M01018)
